# FAM131B
Organism: Homo sapiens
Evidence: text mining, prediction, high-throughput screens or automatic expansion of pathway diagrams; not curated as such by hand
Identifier: Q86XD5
Protein name: Protein FAM131B

Text-mined or predicted regulation:
1. Transcription factors without a cited paper, each regulates transcription of FAM131B: CTCF, EGR1, FOXA1, SPI1, STAT1 [PAZAR, DoRothEA confidence D]; HES1 [ReMap, DoRothEA confidence D]

Intercellular roles and location: intracellular